Organism: Arabidopsis thaliana
Source: MapMan bin assignment (PLAZA 5.0)

Genes assigned to this bin (3):
- ORP3B (OSBP(oxysterol binding protein)-related protein 3B)
- ORP3C (OSBP(oxysterol binding protein)-related protein 3C)
- UNE18 (Oxysterol-binding family protein)

MapMan bin: Lipid metabolism > lipid trafficking > endoplasmic reticulum-plasma membrane lipid transfer > lipid transfer protein (ORP3a)
Identifier: 5.8.1.1
Parent bin: Lipid metabolism > lipid trafficking > endoplasmic reticulum-plasma membrane lipid transfer
